# Peroxisome - Solanum lycopersicum (tomato)
KEGG pathway sly04146
Organism: Solanum lycopersicum (tomato) (Eukaryotes > Plants > Eudicots > Nightshade family)
Projected from a reference pathway through KEGG orthologs, so not all of it need apply to this organism.
Class: Cellular Processes > Transport and catabolism

Peroxisomes are essential organelles that play a key role in redox signalling and lipid homeostasis. They contribute to many crucial metabolic processes such as fatty acid oxidation, biosynthesis of ether lipids and free radical detoxification. The biogenesis of peroxisomes starts with the early peroxins PEX3, PEX16 and PEX19 and proceeds via several steps. The import of membrane proteins into peroxisomes needs PEX19 for recognition, targeting and insertion via docking at PEX3. Matrix proteins in the cytosol are recognized by peroxisomal targeting signals (PTS) and transported to the docking complex at the peroxisomal membrane. Peroxisomes' deficiencies lead to severe and often fatal inherited peroxisomal disorders (PD). PDs are usually classified in two groups. The first group is disorders of peroxisome biogenesis which include Zellweger syndrome, and the second group is single peroxisomal enzyme deficiencies.

## Interactions and regulation (reference wiring, genes placed by orthology)
* 101248290 [PEX1] is linked to 101250222 [PEX6] (relation type not given).
* 543864 [PEX7] is linked to 101251822 [PEX5] (relation type not given).
* 101251822 [PEX5] is linked to 101246234 [PEX14]/101253196 [PEX14] (relation type not given).
* 101254098 [PEX13] is linked to 101246234 [PEX14]/101253196 [PEX14] (relation type not given).

## Genes
* 101266867: peroxisome biogenesis protein 16 isoform X1 [K13335]
* 101248207: peroxisome biogenesis protein 16 [K13335]
* 101251367: peroxisome biogenesis protein 3-2 [K13336]
* 101245440: peroxisome biogenesis protein 3-2 [K13336]
* 101252997: peroxisome biogenesis protein 19-2 [K13337]
* 101248290: peroxisome biogenesis protein 1 isoform X1 [K13338; EC 3.6.4.-]
* 101250222: peroxisome biogenesis protein 6 [K13339; EC 3.6.4.-]
* 543864: peroxisomal targeting signal type 2 receptor [K13341]
* 101251822: peroxisome biogenesis protein 5 [K13342]
* 101246234: peroxisomal membrane protein PEX14 isoform X1 [K13343]
* 101253196: peroxisomal membrane protein PEX14 isoform X2 [K13343]
* 101254098: peroxisomal membrane protein 13 [K13344]
* 101252586: peroxisome biogenesis protein 12 [K13345]
* 101249636: peroxisome biogenesis factor 10 [K13346; EC 2.3.2.27]
* 101251298: peroxisome biogenesis protein 2 [K06664; EC 2.3.2.27, 2.3.2.36]
* 101248304: peroxisomal membrane protein PMP22 [K13347]
* 101248834: peroxisomal membrane protein PMP22 [K13347]
* 101252154: peroxisomal membrane protein PMP22 isoform X1 [K13347]
* 101260803: protein sym-1 isoform X3 [K13347]
* 101243643: PXMP2/4 family protein 4 [K13348]
* 101261915: protein SYM1-like [K13348]
* 101259677: protein SYM1 [K13348]
* 101251251: protein Mpv17 [K13348]
* 101257154: protein SYM1 [K13348]
* 101248537: PXMP2/4 family protein 4-like [K13348]
* 101247444: uncharacterized protein LOC101247444 [K13348]
* 101266138: protein Mpv17 [K13348]
* 101246915: peroxisomal nicotinamide adenine dinucleotide carrier [K13354]
* 101256779: peroxisomal nicotinamide adenine dinucleotide carrier [K13354]
* 101264774: 2-hydroxyacyl-CoA lyase [K12261; EC 4.1.2.63]
* 101249915: phytanoyl-CoA dioxygenase [K00477; EC 1.14.11.18]
* 101265227: acyl-coenzyme A oxidase 2, peroxisomal [K00232; EC 1.3.3.6]
* 101243641: acyl-coenzyme A oxidase 3, peroxisomal-like isoform X1 [K00232; EC 1.3.3.6]
* 101248057: acyl-coenzyme A oxidase 4, peroxisomal [K00232; EC 1.3.3.6]
* 101250354: acyl-coenzyme A oxidase 4, peroxisomal isoform X2 [K00232; EC 1.3.3.6]
* Acx1B (778201): peroxisomal acyl-CoA oxidase 1B [K00232; EC 1.3.3.6]
* Acx1A (778338): peroxisomal acyl-CoA oxidase 1A [K00232; EC 1.3.3.6]
* ACAT4 (101262853): 3-ketoacyl-CoA thiolase 2, peroxisomal [K07513; EC 2.3.1.16]
* ACAT5 (101255924): 3-ketoacyl-CoA thiolase 2, peroxisomal [K07513; EC 2.3.1.16]
* 101254404: peroxisomal 2,4-dienoyl-CoA reductase [K13237; EC 1.3.1.124]
* 101255297: delta(3,5)-Delta(2,4)-dienoyl-CoA isomerase, peroxisomal [K12663; EC 5.3.3.21]
* ABCD1 (101260717): ABC transporter D family member 1 [K25819; EC 7.6.2.4]
* 101255032: long chain acyl-CoA synthetase 6, peroxisomal-like isoform X1 [K01897; EC 6.2.1.3]
* 101259379: long chain acyl-CoA synthetase 2 [K01897; EC 6.2.1.3]
* 101262955: long chain acyl-CoA synthetase 1 [K01897; EC 6.2.1.3]
* 101257097: long chain acyl-CoA synthetase 4 [K01897; EC 6.2.1.3]
* 101249020: probable acyl-activating enzyme 16, chloroplastic [K01897; EC 6.2.1.3]
* 101268145: long chain acyl-CoA synthetase 6, peroxisomal [K01897; EC 6.2.1.3]
* 101244443: long chain acyl-CoA synthetase 9, chloroplastic [K01897; EC 6.2.1.3]
* 101264646: long chain acyl-CoA synthetase 8-like [K01897; EC 6.2.1.3]
* 101246995: LOW QUALITY PROTEIN: long chain acyl-CoA synthetase 8-like [K01897; EC 6.2.1.3]
* 101246288: long chain acyl-CoA synthetase 4-like [K01897; EC 6.2.1.3]
* 101255334: long chain acyl-CoA synthetase 6, peroxisomal isoform X3 [K01897; EC 6.2.1.3]
* 101259176: long chain acyl-CoA synthetase 4-like isoform X1 [K01897; EC 6.2.1.3]
* 101263821: nudix hydrolase 19, chloroplastic isoform X1 [K03426; EC 3.6.1.22]
* 101255253: LOW QUALITY PROTEIN: malonyl-CoA decarboxylase, mitochondrial [K01578; EC 4.1.1.9]
* 101255461: alcohol-forming fatty acyl-CoA reductase-like [K13356; EC 1.2.1.84]
* 101254867: probable fatty acyl-CoA reductase 4 [K13356; EC 1.2.1.84]
* 101255165: fatty acyl-CoA reductase 3-like isoform X1 [K13356; EC 1.2.1.84]
* 101255436: fatty acyl-CoA reductase 3-like [K13356; EC 1.2.1.84]
* 101260757: fatty acyl-CoA reductase 2-like [K13356; EC 1.2.1.84]
* 101267260: fatty acyl-CoA reductase 2-like isoform X1 [K13356; EC 1.2.1.84]
* 101262598: fatty acyl-CoA reductase 2 [K13356; EC 1.2.1.84]
* 101249557: probable fatty acyl-CoA reductase 4 isoform X1 [K13356; EC 1.2.1.84]
* 101250126: fatty acyl-CoA reductase 3 [K13356; EC 1.2.1.84]
* 101260469: fatty acyl-CoA reductase 2-like isoform X1 [K13356; EC 1.2.1.84]
* 101261961: mevalonate kinase [K00869; EC 2.7.1.36]
* 101055519: Hop-interacting protein THI032 [K00830; EC 2.6.1.44, 2.6.1.45, 2.6.1.51]
* 101268602: isocitrate dehydrogenase [NADP] [K00031; EC 1.1.1.42]
* 101255848: isocitrate dehydrogenase [NADP] [K00031; EC 1.1.1.42]
* 101248445: isocitrate dehydrogenase [NADP] isoform X1 [K00031; EC 1.1.1.42]
* 101265751: probable sarcosine oxidase [K00306; EC 1.5.3.1, 1.5.3.7]
* 101263871: hydroxymethylglutaryl-CoA lyase, mitochondrial [K01640; EC 4.1.3.4]
* 101259975: hydroxymethylglutaryl-CoA lyase, mitochondrial-like [K01640; EC 4.1.3.4]
* 101256164: peroxisomal (S)-2-hydroxy-acid oxidase GLO4 isoform X2 [K11517; EC 1.1.3.15]
* 101255570: peroxisomal (S)-2-hydroxy-acid oxidase GLO4 isoform X1 [K11517; EC 1.1.3.15]
* 101255867: peroxisomal (S)-2-hydroxy-acid oxidase GLO4 [K11517; EC 1.1.3.15]
* 101246162: (S)-2-hydroxy-acid oxidase GLO1 isoform X2 [K11517; EC 1.1.3.15]
* GLO2 (100134875): glycolate oxidase [K11517; EC 1.1.3.15]
* 544106: peroxisomal (S)-2-hydroxy-acid oxidase GLO1 [K11517; EC 1.1.3.15]
* 101259333: catalase isozyme 3 [K03781; EC 1.11.1.6]
* cat1 (543990): catalase isozyme 1 [K03781; EC 1.11.1.6]
* CAT2 (543585): catalase isozyme 2 [K03781; EC 1.11.1.6]
* 101264296: superoxide dismutase [Cu-Zn] 2 isoform X1 [K04565; EC 1.15.1.1]
* SODCC.1 (544054): superoxide dismutase [Cu-Zn] 2 [K04565; EC 1.15.1.1]
* SODCP.2 (543981): superoxide dismutase [Cu-Zn], chloroplastic [K04565; EC 1.15.1.1]
* 101248277: superoxide dismutase [Fe], chloroplastic [K04564; EC 1.15.1.1]
* 101256386: Mn-superoxide dismutase [K04564; EC 1.15.1.1]
* FESOD (544259): iron superoxide dismutase isoform 2 [K04564; EC 1.15.1.1]
* 101256231: superoxide dismutase [Fe] 3, chloroplastic [K04564; EC 1.15.1.1]
* 101252744: xanthine dehydrogenase 1-like isoform X1 [K00106; EC 1.17.1.4, 1.17.3.2]
* 101252457: xanthine dehydrogenase 1-like [K00106; EC 1.17.1.4, 1.17.3.2]
* 101264111: tropinone reductase-like 3 [K11147; EC 1.1.-.-]
